Base excision repair - Sulfobacillus acidophilus TPY
KEGG pathway say03410
Organism: Sulfobacillus acidophilus TPY (Prokaryotes > Bacteria > Clostridia > Sulfobacillus)
Derived from the reference map by orthology, which does not show that the pathway is active here.
Class: Genetic Information Processing > Replication and repair

## Genes
  nfo (TPY_1693): apurinic endonuclease Apn1 [K01151; EC 3.1.21.2]
  nfo (TPY_2499): putative endonuclease IV [K01151; EC 3.1.21.2]
  alkA (TPY_0903): putative DNA-3-methyladenine glycosylase II [K01247; EC 3.2.2.21]
  ligA (TPY_0983): NAD-dependent DNA ligase [K01972; EC 6.5.1.2]
  polA (TPY_1056): DNA polymerase I [K02335; EC 2.7.7.7]
  mutY (TPY_3346): A\/G-specific adenine glycosylase [K03575; EC 3.2.2.31]
  TPY_3757: uracil-DNA glycosylase superfamily protein [K03649; EC 3.2.2.28]
  recJ (TPY_3374): single-stranded-DNA-specific exonuclease RecJ [K07462; EC 3.1.-.-]
  mutM (TPY_1057): formamidopyrimidine-DNA glycosylase [K10563; EC 3.2.2.23, 4.2.99.18]
  endonuclease (TPY_3753): DNA-(apurinic or apyrimidinic site) lyase [K10773; EC 3.2.2.-, 4.2.99.18]
  TPY_0943: phage SPO1 DNA polymerase-related protein [K21929; EC 3.2.2.27]
  dpo (TPY_1622): Uracil-DNA glycosylase [K21929; EC 3.2.2.27]
  TPY_3020: uracil-DNA glycosylase [K21929; EC 3.2.2.27]
